# Benzoate degradation - Mycobacteroides chelonae
KEGG pathway mche00362
Organism: Mycobacteroides chelonae (Prokaryotes > Bacteria > Actinomycetota > Mycobacteroides)
Genes are placed on KEGG's reference pathway by orthology. The organism may not use every step.
Only part of this genome's gene assignments is listed here.
Class: Metabolism > Xenobiotics biodegradation and metabolism

## Reactions
- 2-Oxo-2,3-dihydrofuran-5-acetate => 3-Oxoadipate. 2-Oxo-2,3-dihydrofuran-5-acetate + H2O <=> 3-Oxoadipate (R02991, EC 3.1.1.24). Catalysed by 3-oxoadipate enol-lactonase: BB28_01695.
- Cyclohexane-1-carboxylate => trans-4-Hydroxycyclohexanecarboxylate. Cyclohexane-1-carboxylate + 2 Reduced ferredoxin + Oxygen + 2 H+ <=> trans-4-Hydroxycyclohexanecarboxylate + 2 Oxidized ferredoxin + H2O (R13327, EC 1.14.15.40). Catalysed by 3-phenylpropionate/trans-cinnamate dioxygenase ferredoxin reductase component: BB28_20010.
- 2-Hydroxy-2,4-pentadienoate => 4-Hydroxy-2-oxopentanoate. 2-Hydroxy-2,4-pentadienoate + H2O <=> 4-Hydroxy-2-oxopentanoate (R02601, EC 4.2.1.80). Catalysed by 2-keto-4-pentenoate hydratase: BB28_02990.
- 4-Hydroxy-2-oxopentanoate => Acetaldehyde + Pyruvate. Acetaldehyde + Pyruvate <=> 4-Hydroxy-2-oxopentanoate (R00750, EC 4.1.3.39). Catalysed by 4-hydroxy 2-oxovalerate aldolase: BB28_03000.
- Acetaldehyde <=> Acetyl-CoA. Acetaldehyde + CoA + NAD+ <=> Acetyl-CoA + NADH + H+ (R00228, EC 1.2.1.10). Catalysed by acetaldehyde dehydrogenase: BB28_02995.
- 3-Oxoadipyl-CoA => Succinyl-CoA + Acetyl-CoA. Succinyl-CoA + Acetyl-CoA <=> CoA + 3-Oxoadipyl-CoA (R00829, EC 2.3.1.16). Catalysed by acetyl-CoA acyltransferase: BB28_04540.
- 2-Carboxy-2,5-dihydro-5-oxofuran-2-acetate <=> 2-Oxo-2,3-dihydrofuran-5-acetate. 2-Carboxy-2,5-dihydro-5-oxofuran-2-acetate <=> 2-Oxo-2,3-dihydrofuran-5-acetate + CO2 (R03470, EC 4.1.1.44). Catalysed by 4-carboxymuconolactone decarboxylase: BB28_06060.
- Pimeloyl-CoA => 6-Carboxyhex-2-enoyl-CoA. Pimeloyl-CoA + NAD+ <=> 6-Carboxyhex-2-enoyl-CoA + NADH + H+ (R05311, EC 1.3.1.62). Catalysed by pimeloyl-CoA dehydrogenase small subunit: BB28_12530.
- 3-Hydroxypimeloyl-CoA => 3-Oxopimeloyl-CoA. 3-Hydroxypimeloyl-CoA + NAD+ <=> 3-Oxopimeloyl-CoA + NADH + H+ (R05305, EC 1.1.1.35). Catalysed by 3-hydroxyacyl-CoA dehydrogenase / enoyl-CoA hydratase / 3-hydroxybutyryl-CoA epimerase: BB28_03965.
- 3-Oxopimeloyl-CoA => Glutaryl-CoA. 3-Oxopimeloyl-CoA + CoA <=> Glutaryl-CoA + Acetyl-CoA (R05586, EC 2.3.1.16). Catalysed by acetyl-CoA acyltransferase: BB28_04540.
- Glutaryl-CoA => Crotonoyl-CoA. Glutaryl-CoA + Electron-transferring flavoprotein <=> Crotonoyl-CoA + Reduced electron-transferring flavoprotein + CO2 (R02488, EC 1.3.8.6). Catalysed by glutaryl-CoA dehydrogenase: BB28_23525.
- Crotonoyl-CoA => (S)-3-Hydroxybutanoyl-CoA. (S)-3-Hydroxybutanoyl-CoA <=> Crotonoyl-CoA + H2O (R03026, EC 4.2.1.17). Catalysed by enoyl-CoA hydratase: BB28_13665; 3-hydroxyacyl-CoA dehydrogenase / enoyl-CoA hydratase / 3-hydroxybutyryl-CoA epimerase: BB28_03965.
- (S)-3-Hydroxybutanoyl-CoA => Acetoacetyl-CoA. (S)-3-Hydroxybutanoyl-CoA + NADP+ <=> Acetoacetyl-CoA + NADPH + H+ (R01976, EC 1.1.1.157). Catalysed by 3-hydroxybutyryl-CoA dehydrogenase: BB28_21085.
- Acetoacetyl-CoA => Acetyl-CoA. 2 Acetyl-CoA <=> CoA + Acetoacetyl-CoA (R00238, EC 2.3.1.16, 2.3.1.9). Catalysed by acetyl-CoA C-acetyltransferase: BB28_02865, BB28_02930, BB28_03880, BB28_03960, BB28_05920, BB28_07285, BB28_19595, BB28_21465, BB28_22760; acetyl-CoA acyltransferase: BB28_04540.
- 3-Hydroxybenzoate => 2,5-Dihydroxybenzoate. 3-Hydroxybenzoate + Oxygen + NADH + H+ <=> 2,5-Dihydroxybenzoate + NAD+ + H2O (R02589, EC 1.14.13.24). Catalysed by 3-hydroxybenzoate 6-monooxygenase: BB28_01425.
